L-methionine biosynthesis via salvage pathway in Aspergillus heteromorphus CBS 117.55

Class: Amino-acid biosynthesis. Proteins placed by automatic annotation (unreviewed entries).

Sub-pathway: S-methyl-5-thio-alpha-D-ribose 1-phosphate from S-methyl-5'-thioadenosine (phosphorylase route)
Step 1 of 1: S-methyl-5'-thioadenosine phosphorylase (EC 2.4.2.28). Genes: BO70DRAFT_375012 (A0A317UUD8)
  S-methyl-5'-thioadenosine + phosphate = 5-(methylsulfanyl)-alpha-D-ribose 1-phosphate + adenine [RHEA:11852]

Sub-pathway: L-methionine from S-methyl-5-thio-alpha-D-ribose 1-phosphate
Step 1 of 6: S-methyl-5-thioribose-1-phosphate isomerase (EC 5.3.1.23). Genes: MRI1 (BO70DRAFT_303425, A0A317UPT8)
  5-(methylsulfanyl)-alpha-D-ribose 1-phosphate = 5-(methylsulfanyl)-D-ribulose 1-phosphate [RHEA:19989]
Step 2 of 6: methylthioribulose 1-phosphate dehydratase (EC 4.2.1.109). Genes: MDE1 (BO70DRAFT_337675, A0A317W546)
  5-(methylsulfanyl)-D-ribulose 1-phosphate = 5-methylsulfanyl-2,3-dioxopentyl phosphate + H2O [RHEA:15549]
Step 5 of 6: acireductone dioxygenase (Ni(2+)-requiring) (EC 1.13.11.53); acireductone dioxygenase (Fe(2+)-requiring) (EC 1.13.11.54). Genes: ADI1 (BO70DRAFT_361905, A0A317WD68)
  1,2-dihydroxy-5-(methylsulfanyl)pent-1-en-3-one + O2 = 3-(methylsulfanyl)propanoate + CO + formate + 2 H(+) [RHEA:14161]
  1,2-dihydroxy-5-(methylsulfanyl)pent-1-en-3-one + O2 = 4-methylsulfanyl-2-oxobutanoate + formate + 2 H(+) [RHEA:24504]
